Carnitine biosynthesis in Penicilliopsis zonata CBS 506.65

Class: Amine and polyamine biosynthesis. Proteins placed by automatic annotation (unreviewed entries).

Member: trimethyllysine dioxygenase (EC 1.14.11.8). Genes: ASPZODRAFT_1716192 (A0A1L9SKE7)
  N(6),N(6),N(6)-trimethyl-L-lysine + 2-oxoglutarate + O2 = (3S)-3-hydroxy-N(6),N(6),N(6)-trimethyl-L-lysine + succinate + CO2 [RHEA:14181]
